Selenocompound metabolism - Paenibacillus sp. JDR-2
KEGG pathway pjd00450
Organism: Paenibacillus sp. JDR-2 (Prokaryotes > Bacteria > Bacilli > Paenibacillus)
Projected from a reference pathway through KEGG orthologs, so not all of it need apply to this organism.
Class: Metabolism > Metabolism of other amino acids

[Reactions]
* L-Selenocysteine => L-Alanine + Hydrogen selenide. L-Selenocysteine + Reduced acceptor <=> Hydrogen selenide + L-Alanine + Acceptor (R03599, EC 4.4.1.16). Catalysed by cysteine desulfurase / selenocysteine lyase: Pjdr2_4617.
* Hydrogen selenide => Selenophosphoric acid. ATP + Hydrogen selenide + H2O <=> AMP + Selenophosphoric acid + Orthophosphate (R03595, EC 2.7.9.3). Catalysed by selenide, water dikinase: Pjdr2_4148.
* L-Seryl-tRNA(Sec) + Selenophosphoric acid => L-Selenocysteinyl-tRNA(Sec). L-Seryl-tRNA(Sec) + Selenophosphoric acid <=> L-Selenocysteinyl-tRNA(Sec) + Orthophosphate (R08219, EC 2.9.1.1). Catalysed by L-seryl-tRNA(Ser) seleniumtransferase: Pjdr2_0940.
* Selenate => Adenylyl selenate. ATP + Selenate <=> Diphosphate + Adenylyl selenate (R04929, EC 2.7.7.4). Catalysed by bifunctional enzyme CysN/CysC: Pjdr2_4239; sulfate adenylyltransferase subunit 2: Pjdr2_4240.
* L-Selenocysteine => L-Selenocystathionine. O-Phosphorylhomoserine + L-Selenocysteine <=> L-Selenocystathionine + Orthophosphate (R04944, EC 2.5.1.48). Catalysed by cystathionine gamma-synthase: Pjdr2_4798.
* L-Selenocystathionine => Selenohomocysteine. L-Selenocystathionine + H2O <=> Selenohomocysteine + Ammonia + Pyruvate (R04941, EC 4.4.1.13). Catalysed by cysteine-S-conjugate beta-lyase: Pjdr2_4797; cysteine-S-conjugate beta-lyase: Pjdr2_3591.
* Selenohomocysteine => L-Selenomethionine. Selenohomocysteine + 5-Methyltetrahydropteroyltri-L-glutamate <=> L-Selenomethionine + Tetrahydropteroyltri-L-glutamate (R09365, EC 2.1.1.13, 2.1.1.14). Catalysed by 5-methyltetrahydrofolate--homocysteine methyltransferase: Pjdr2_2627; 5-methyltetrahydropteroyltriglutamate--homocysteine methyltransferase: Pjdr2_2828; methionine synthase / methylenetetrahydrofolate reductase (NADH): Pjdr2_3767.
* L-Selenomethionine => Selenomethionyl-tRNA(Met). ATP + L-Selenomethionine + tRNA(Met) <=> AMP + Diphosphate + Selenomethionyl-tRNA(Met) (R04773, EC 6.1.1.10). Catalysed by methionyl-tRNA synthetase: Pjdr2_2273, Pjdr2_3139.
* L-Selenocysteine => L-Selenocystathionine. O-Succinyl-L-homoserine + L-Selenocysteine <=> L-Selenocystathionine + Succinate (R04946, EC 2.5.1.48). Catalysed by cystathionine gamma-synthase: Pjdr2_4798.
* Selenite => Hydrogen selenide. Hydrogen selenide + 3 NADP+ + 3 H2O <=> Selenite + 3 NADPH + 5 H+ (R03596, EC 1.8.1.9). Catalysed by thioredoxin reductase (NADPH): Pjdr2_0169, Pjdr2_1133, Pjdr2_0784, Pjdr2_5909.
* Methylselenic acid => Methaneselenol. 2 NADPH + 2 H+ + Methylselenic acid <=> 2 NADP+ + 2 H2O + Methaneselenol (R09372, EC 1.8.1.9). Catalysed by thioredoxin reductase (NADPH): Pjdr2_0169, Pjdr2_1133, Pjdr2_0784, Pjdr2_5909.

[Compounds on the reference map, across all species]
Protein; L-Alanine; Hydrogen selenide; Dimethyl selenide; Selenophosphoric acid; L-Selenomethionine; Selenomethionyl-tRNA(Met); Selenite; Adenylyl selenate; L-Selenocysteine; Se-Methyl-L-selenocysteine; Se-Methylselenomethionine; gamma-Glutamyl-Se-methylselenocysteine; Selenate; Selenohomocysteine; L-Selenocystathionine; Methaneselenol; L-Seryl-tRNA(Sec); L-Selenocysteinyl-tRNA(Sec); O-Phosphoseryl-tRNA(Sec); Selenodiglutathione; Glutathioselenol; Trimethylselenonium; 1-Methylseleno-N-acetyl-D-galactosamine; Methylselenic acid; Methylselenopyruvate; Methylselenocysteine Se-oxide
